Organism: Fragaria x ananassa
Source: PlantRegMap
Method: promoter scan with the factor's binding motif, no further support

Genes with the motif in their promoter (604):
FANhyb_icon00000073_a.1.g00001.1, FANhyb_icon00000120_a.1.g00001.1, FANhyb_icon00000446_a.1.g00001.1, FANhyb_icon00000465_a.1.g00001.1, FANhyb_icon00000698_a.1.g00001.1, FANhyb_icon00000764_a.1.g00001.1, FANhyb_icon00000773_a.1.g00001.1, FANhyb_icon00000787_a.1.g00001.1, FANhyb_icon00000805_a.1.g00001.1, FANhyb_icon00000809_a.1.g00001.1, FANhyb_icon00001337_a.1.g00001.1, FANhyb_icon00001483_a.1.g00001.1, FANhyb_icon00001720_a.1.g00001.1, FANhyb_icon00001856_a.1.g00001.1, FANhyb_icon00002456_a.1.g00001.1, FANhyb_icon00002693_a.1.g00001.1, FANhyb_icon00002839_a.1.g00001.1, FANhyb_icon00003086_a.1.g00001.1, FANhyb_icon00003199_a.1.g00001.1, FANhyb_icon00003235_a.1.g00001.1, FANhyb_icon00003240_a.1.g00001.1, FANhyb_icon00003283_a.1.g00001.1, FANhyb_icon00003427_a.1.g00001.1, FANhyb_icon00003564_a.1.g00001.1, FANhyb_icon00003585_a.1.g00001.1,
FANhyb_icon00003649_a.1.g00001.1, FANhyb_icon00003680_a.1.g00001.1, FANhyb_icon00003681_a.1.g00001.1, FANhyb_icon00003801_a.1.g00001.1, FANhyb_icon00004164_a.1.g00001.1, FANhyb_icon00004197_a.1.g00001.1, FANhyb_icon00004298_a.1.g00001.1, FANhyb_icon00004426_a.1.g00001.1, FANhyb_icon00004458_a.1.g00001.1, FANhyb_icon00004495_a.1.g00002.1, FANhyb_icon00004771_a.1.g00001.1, FANhyb_icon00005052_a.1.g00001.1, FANhyb_icon00005053_a.1.g00001.1, FANhyb_icon00005149_a.1.g00001.1, FANhyb_icon00005212_a.1.g00001.1, FANhyb_icon00005307_a.1.g00001.1, FANhyb_icon00005321_a.1.g00001.1, FANhyb_icon00005372_a.1.g00001.1, FANhyb_icon00005867_a.1.g00001.1, FANhyb_icon00005975_a.1.g00001.1, FANhyb_icon00006319_a.1.g00001.1, FANhyb_icon00006515_a.1.g00001.1, FANhyb_icon00006910_a.1.g00001.1, FANhyb_icon00007190_a.1.g00001.1, FANhyb_icon00007408_a.1.g00001.1,
FANhyb_icon00008083_a.1.g00001.1, FANhyb_icon00008090_a.1.g00001.1, FANhyb_icon00008218_a.1.g00001.1, FANhyb_icon00008401_a.1.g00001.1, FANhyb_icon00008750_a.1.g00001.1, FANhyb_icon00008780_a.1.g00001.1, FANhyb_icon00009296_a.1.g00001.1, FANhyb_icon00009349_a.1.g00001.1, FANhyb_icon00009358_a.1.g00001.1, FANhyb_icon00009698_a.1.g00001.1, FANhyb_icon00009917_a.1.g00001.1, FANhyb_icon00010060_a.1.g00001.1, FANhyb_icon00010153_a.1.g00001.1, FANhyb_icon00010433_a.1.g00001.1, FANhyb_icon00010831_a.1.g00001.1, FANhyb_icon00011414_a.1.g00001.1, FANhyb_icon00011646_a.1.g00001.1, FANhyb_icon00011673_a.1.g00001.1, FANhyb_icon00011798_a.1.g00001.1, FANhyb_icon00011926_a.1.g00001.1, FANhyb_icon00011999_a.1.g00001.1, FANhyb_icon00012078_a.1.g00001.1, FANhyb_icon00012084_a.1.g00001.1, FANhyb_icon00012367_a.1.g00001.1, FANhyb_icon00012577_a.1.g00001.1,
FANhyb_icon00013099_a.1.g00001.1, FANhyb_icon00013138_a.1.g00001.1, FANhyb_icon00013267_a.1.g00001.1, FANhyb_icon00013543_a.1.g00001.1, FANhyb_icon00013806_a.1.g00001.1, FANhyb_icon00013908_a.1.g00001.1, FANhyb_icon00014251_a.1.g00001.1, FANhyb_icon00014254_a.1.g00001.1, FANhyb_icon00014399_a.1.g00001.1, FANhyb_icon00014522_a.1.g00001.1, FANhyb_icon00014599_a.1.g00001.1, FANhyb_icon00014813_a.1.g00001.1, FANhyb_icon00014937_a.1.g00001.1, FANhyb_icon00015304_a.1.g00001.1, FANhyb_icon00015436_a.1.g00001.1, FANhyb_icon00015482_a.1.g00001.1, FANhyb_icon00015718_a.1.g00001.1, FANhyb_icon00017281_a.1.g00001.1, FANhyb_icon00017301_a.1.g00001.1, FANhyb_icon00018071_a.1.g00001.1, FANhyb_icon00018213_a.1.g00001.1, FANhyb_icon00018413_a.1.g00001.1, FANhyb_icon00018726_a.1.g00001.1, FANhyb_icon00018738_a.1.g00001.1, FANhyb_icon00018742_a.1.g00001.1,
FANhyb_icon00019362_a.1.g00001.1, FANhyb_icon00019402_a.1.g00001.1, FANhyb_icon00019570_a.1.g00001.1, FANhyb_icon00019746_a.1.g00001.1, FANhyb_icon00020207_a.1.g00001.1, FANhyb_icon00020849_a.1.g00001.1, FANhyb_icon00020907_a.1.g00001.1, FANhyb_icon00021085_a.1.g00001.1, FANhyb_icon00021420_a.1.g00001.1, FANhyb_icon00021795_a.1.g00001.1, FANhyb_icon00022873_a.1.g00001.1, FANhyb_icon00023002_a.1.g00001.1, FANhyb_icon00023086_a.1.g00001.1, FANhyb_icon00023645_a.1.g00001.1, FANhyb_icon00023819_a.1.g00001.1, FANhyb_icon00024753_a.1.g00001.1, FANhyb_icon00024792_a.1.g00001.1, FANhyb_icon00025115_a.1.g00001.1, FANhyb_icon00025999_a.1.g00001.1, FANhyb_icon00026753_a.1.g00001.1, FANhyb_icon00029286_a.1.g00001.1, FANhyb_icon00030477_a.1.g00001.1, FANhyb_icon00030527_a.1.g00001.1, FANhyb_icon00036936_a.1.g00001.1, FANhyb_icon00037562_a.1.g00001.1,
FANhyb_icon00038233_a.1.g00001.1, FANhyb_icon00039877_a.1.g00001.1, FANhyb_icon00042102_a.1.g00001.1, FANhyb_icon00044428_a.1.g00001.1, FANhyb_icon00045459_a.1.g00001.1, FANhyb_icon00045829_a.1.g00001.1, FANhyb_icon00046882_a.1.g00001.1, FANhyb_icon00049144_a.1.g00001.1, FANhyb_icon15126837_s.1.g00001.1, FANhyb_icon16802767_s.1.g00001.1, FANhyb_icon17716299_o.1.g00001.1, FANhyb_icon17729019_s.1.g00001.1, FANhyb_icon18525025_s.1.g00001.1, FANhyb_icon18525027_s.1.g00001.1, FANhyb_icon18768077_s.1.g00001.1, FANhyb_icon19140491_s.1.g00001.1, FANhyb_icon19490073_s.1.g00001.1, FANhyb_icon19623335_s.1.g00001.1, FANhyb_icon19637237_s.1.g00001.1, FANhyb_icon19845485_s.1.g00001.1, FANhyb_icon20400535_s.1.g00001.1, FANhyb_icon20546012_s.1.g00001.1, FANhyb_iscf00012330_s.1.g00001.1, FANhyb_iscf00236935_s.1.g00001.1, FANhyb_iscf00393793_1_s.1.g00001.1,
FANhyb_rscf00000001.1.g00008.1, FANhyb_rscf00000003.1.g00001.1, FANhyb_rscf00000005.1.g00001.1, FANhyb_rscf00000005.1.g00020.1, FANhyb_rscf00000005.1.g00044.1, FANhyb_rscf00000006.1.g00004.1, FANhyb_rscf00000006.1.g00026.1, FANhyb_rscf00000006.1.g00031.1, FANhyb_rscf00000007.1.g00004.1, FANhyb_rscf00000008.1.g00048.1, FANhyb_rscf00000009.1.g00018.1, FANhyb_rscf00000009.1.g00020.1, FANhyb_rscf00000012.1.g00004.1, FANhyb_rscf00000012.1.g00021.1, FANhyb_rscf00000012.1.g00022.1, FANhyb_rscf00000013.1.g00012.1, FANhyb_rscf00000013.1.g00014.1, FANhyb_rscf00000014.1.g00008.1, FANhyb_rscf00000016.1.g00004.1, FANhyb_rscf00000016.1.g00013.1, FANhyb_rscf00000017.1.g00031.1, FANhyb_rscf00000019.1.g00011.1, FANhyb_rscf00000020.1.g00009.1, FANhyb_rscf00000020.1.g00033.1, FANhyb_rscf00000024.1.g00032.1,
FANhyb_rscf00000026.1.g00001.1, FANhyb_rscf00000031.1.g00003.1, FANhyb_rscf00000031.1.g00017.1, FANhyb_rscf00000032.1.g00024.1, FANhyb_rscf00000035.1.g00009.1, FANhyb_rscf00000035.1.g00010.1, FANhyb_rscf00000037.1.g00012.1, FANhyb_rscf00000037.1.g00031.1, FANhyb_rscf00000040.1.g00011.1, FANhyb_rscf00000041.1.g00025.1, FANhyb_rscf00000047.1.g00015.1, FANhyb_rscf00000053.1.g00014.1, FANhyb_rscf00000054.1.g00012.1, FANhyb_rscf00000054.1.g00019.1, FANhyb_rscf00000054.1.g00021.1, FANhyb_rscf00000055.1.g00007.1, FANhyb_rscf00000057.1.g00001.1, FANhyb_rscf00000057.1.g00017.1, FANhyb_rscf00000058.1.g00011.1, FANhyb_rscf00000058.1.g00023.1, FANhyb_rscf00000059.1.g00003.1, FANhyb_rscf00000062.1.g00013.1, FANhyb_rscf00000065.1.g00010.1, FANhyb_rscf00000065.1.g00012.1, FANhyb_rscf00000065.1.g00021.1,
FANhyb_rscf00000066.1.g00002.1, FANhyb_rscf00000067.1.g00007.1, FANhyb_rscf00000070.1.g00010.1, FANhyb_rscf00000070.1.g00012.1, FANhyb_rscf00000071.1.g00013.1, FANhyb_rscf00000071.1.g00014.1, FANhyb_rscf00000075.1.g00008.1, FANhyb_rscf00000081.1.g00001.1, FANhyb_rscf00000082.1.g00018.1, FANhyb_rscf00000089.1.g00006.1, FANhyb_rscf00000091.1.g00016.1, FANhyb_rscf00000092.1.g00007.1, FANhyb_rscf00000092.1.g00008.1, FANhyb_rscf00000094.1.g00025.1, FANhyb_rscf00000096.1.g00003.1, FANhyb_rscf00000097.1.g00013.1, FANhyb_rscf00000098.1.g00009.1, FANhyb_rscf00000106.1.g00013.1, FANhyb_rscf00000106.1.g00014.1, FANhyb_rscf00000107.1.g00009.1, FANhyb_rscf00000110.1.g00002.1, FANhyb_rscf00000110.1.g00014.1, FANhyb_rscf00000113.1.g00014.1, FANhyb_rscf00000119.1.g00012.1, FANhyb_rscf00000120.1.g00003.1,
FANhyb_rscf00000120.1.g00007.1, FANhyb_rscf00000120.1.g00014.1, FANhyb_rscf00000121.1.g00012.1, FANhyb_rscf00000135.1.g00009.1, FANhyb_rscf00000138.1.g00016.1, FANhyb_rscf00000142.1.g00002.1, FANhyb_rscf00000143.1.g00007.1, FANhyb_rscf00000151.1.g00005.1, FANhyb_rscf00000151.1.g00012.1, FANhyb_rscf00000151.1.g00016.1, FANhyb_rscf00000161.1.g00006.1, FANhyb_rscf00000161.1.g00018.1, FANhyb_rscf00000161.1.g00019.1, FANhyb_rscf00000165.1.g00002.1, FANhyb_rscf00000166.1.g00004.1, FANhyb_rscf00000171.1.g00005.1, FANhyb_rscf00000171.1.g00006.1, FANhyb_rscf00000173.1.g00006.1, FANhyb_rscf00000173.1.g00007.1, FANhyb_rscf00000174.1.g00009.1, FANhyb_rscf00000174.1.g00010.1, FANhyb_rscf00000182.1.g00002.1, FANhyb_rscf00000183.1.g00009.1, FANhyb_rscf00000191.1.g00007.1, FANhyb_rscf00000191.1.g00012.1,
FANhyb_rscf00000192.1.g00011.1, FANhyb_rscf00000194.1.g00018.1, FANhyb_rscf00000199.1.g00004.1, FANhyb_rscf00000202.1.g00009.1, FANhyb_rscf00000215.1.g00001.1, FANhyb_rscf00000216.1.g00010.1, FANhyb_rscf00000221.1.g00006.1, FANhyb_rscf00000228.1.g00001.1, FANhyb_rscf00000232.1.g00009.1, FANhyb_rscf00000234.1.g00010.1, FANhyb_rscf00000235.1.g00001.1, FANhyb_rscf00000235.1.g00014.1, FANhyb_rscf00000240.1.g00012.1, FANhyb_rscf00000242.1.g00002.1, FANhyb_rscf00000244.1.g00015.1, FANhyb_rscf00000246.1.g00001.1, FANhyb_rscf00000246.1.g00010.1, FANhyb_rscf00000247.1.g00003.1, FANhyb_rscf00000248.1.g00003.1, FANhyb_rscf00000248.1.g00008.1, FANhyb_rscf00000249.1.g00005.1, FANhyb_rscf00000249.1.g00006.1, FANhyb_rscf00000250.1.g00007.1, FANhyb_rscf00000251.1.g00012.1, FANhyb_rscf00000255.1.g00012.1,
FANhyb_rscf00000256.1.g00007.1, FANhyb_rscf00000266.1.g00002.1, FANhyb_rscf00000267.1.g00003.1, FANhyb_rscf00000280.1.g00011.1, FANhyb_rscf00000281.1.g00004.1, FANhyb_rscf00000282.1.g00004.1, FANhyb_rscf00000282.1.g00011.1, FANhyb_rscf00000282.1.g00012.1, FANhyb_rscf00000288.1.g00003.1, FANhyb_rscf00000294.1.g00002.1, FANhyb_rscf00000294.1.g00012.1, FANhyb_rscf00000299.1.g00002.1, FANhyb_rscf00000300.1.g00015.1, FANhyb_rscf00000314.1.g00004.1, FANhyb_rscf00000323.1.g00015.1, FANhyb_rscf00000324.1.g00006.1, FANhyb_rscf00000325.1.g00003.1, FANhyb_rscf00000325.1.g00004.1, FANhyb_rscf00000325.1.g00006.1, FANhyb_rscf00000328.1.g00006.1, FANhyb_rscf00000329.1.g00002.1, FANhyb_rscf00000330.1.g00001.1, FANhyb_rscf00000336.1.g00009.1, FANhyb_rscf00000337.1.g00002.1, FANhyb_rscf00000340.1.g00008.1,
FANhyb_rscf00000346.1.g00013.1, FANhyb_rscf00000348.1.g00002.1, FANhyb_rscf00000360.1.g00005.1, FANhyb_rscf00000361.1.g00004.1, FANhyb_rscf00000364.1.g00004.1, FANhyb_rscf00000369.1.g00004.1, FANhyb_rscf00000371.1.g00001.1, FANhyb_rscf00000371.1.g00007.1, FANhyb_rscf00000371.1.g00008.1, FANhyb_rscf00000372.1.g00007.1, FANhyb_rscf00000380.1.g00006.1, FANhyb_rscf00000381.1.g00009.1, FANhyb_rscf00000384.1.g00009.1, FANhyb_rscf00000385.1.g00003.1, FANhyb_rscf00000392.1.g00007.1, FANhyb_rscf00000397.1.g00008.1, FANhyb_rscf00000403.1.g00002.1, FANhyb_rscf00000404.1.g00013.1, FANhyb_rscf00000405.1.g00003.1, FANhyb_rscf00000421.1.g00002.1, FANhyb_rscf00000426.1.g00004.1, FANhyb_rscf00000426.1.g00005.1, FANhyb_rscf00000436.1.g00003.1, FANhyb_rscf00000439.1.g00005.1, FANhyb_rscf00000449.1.g00001.1,
FANhyb_rscf00000452.1.g00001.1, FANhyb_rscf00000452.1.g00002.1, FANhyb_rscf00000452.1.g00003.1, FANhyb_rscf00000452.1.g00004.1, FANhyb_rscf00000454.1.g00001.1, FANhyb_rscf00000454.1.g00006.1, FANhyb_rscf00000457.1.g00001.1, FANhyb_rscf00000460.1.g00007.1, FANhyb_rscf00000463.1.g00001.1, FANhyb_rscf00000502.1.g00003.1, FANhyb_rscf00000507.1.g00003.1, FANhyb_rscf00000508.1.g00008.1, FANhyb_rscf00000513.1.g00008.1, FANhyb_rscf00000520.1.g00006.1, FANhyb_rscf00000523.1.g00002.1, FANhyb_rscf00000526.1.g00002.1, FANhyb_rscf00000534.1.g00003.1, FANhyb_rscf00000542.1.g00008.1, FANhyb_rscf00000545.1.g00003.1, FANhyb_rscf00000545.1.g00004.1, FANhyb_rscf00000556.1.g00003.1, FANhyb_rscf00000556.1.g00004.1, FANhyb_rscf00000559.1.g00003.1, FANhyb_rscf00000565.1.g00001.1, FANhyb_rscf00000566.1.g00003.1,
FANhyb_rscf00000567.1.g00004.1, FANhyb_rscf00000573.1.g00002.1, FANhyb_rscf00000573.1.g00005.1, FANhyb_rscf00000577.1.g00003.1, FANhyb_rscf00000578.1.g00003.1, FANhyb_rscf00000584.1.g00001.1, FANhyb_rscf00000584.1.g00002.1, FANhyb_rscf00000588.1.g00003.1, FANhyb_rscf00000590.1.g00009.1, FANhyb_rscf00000592.1.g00008.1, FANhyb_rscf00000598.1.g00002.1, FANhyb_rscf00000607.1.g00007.1, FANhyb_rscf00000616.1.g00001.1, FANhyb_rscf00000621.1.g00003.1, FANhyb_rscf00000626.1.g00006.1, FANhyb_rscf00000631.1.g00002.1, FANhyb_rscf00000637.1.g00003.1, FANhyb_rscf00000637.1.g00008.1, FANhyb_rscf00000662.1.g00001.1, FANhyb_rscf00000666.1.g00005.1, FANhyb_rscf00000668.1.g00002.1, FANhyb_rscf00000679.1.g00003.1, FANhyb_rscf00000688.1.g00010.1, FANhyb_rscf00000709.1.g00005.1, FANhyb_rscf00000713.1.g00002.1,
FANhyb_rscf00000723.1.g00003.1, FANhyb_rscf00000728.1.g00003.1, FANhyb_rscf00000744.1.g00002.1, FANhyb_rscf00000745.1.g00004.1, FANhyb_rscf00000745.1.g00005.1, FANhyb_rscf00000746.1.g00003.1, FANhyb_rscf00000749.1.g00003.1, FANhyb_rscf00000749.1.g00004.1, FANhyb_rscf00000758.1.g00006.1, FANhyb_rscf00000773.1.g00002.1, FANhyb_rscf00000773.1.g00003.1, FANhyb_rscf00000787.1.g00007.1, FANhyb_rscf00000793.1.g00003.1, FANhyb_rscf00000794.1.g00001.1, FANhyb_rscf00000807.1.g00004.1, FANhyb_rscf00000811.1.g00004.1, FANhyb_rscf00000814.1.g00007.1, FANhyb_rscf00000818.1.g00005.1, FANhyb_rscf00000824.1.g00006.1, FANhyb_rscf00000825.1.g00003.1, FANhyb_rscf00000831.1.g00009.1, FANhyb_rscf00000835.1.g00003.1, FANhyb_rscf00000836.1.g00004.1, FANhyb_rscf00000850.1.g00005.1, FANhyb_rscf00000854.1.g00009.1,
FANhyb_rscf00000872.1.g00008.1, FANhyb_rscf00000876.1.g00004.1, FANhyb_rscf00000900.1.g00005.1, FANhyb_rscf00000900.1.g00007.1, FANhyb_rscf00000906.1.g00005.1, FANhyb_rscf00000909.1.g00003.1, FANhyb_rscf00000909.1.g00004.1, FANhyb_rscf00000921.1.g00004.1, FANhyb_rscf00000931.1.g00005.1, FANhyb_rscf00000931.1.g00006.1, FANhyb_rscf00000957.1.g00005.1, FANhyb_rscf00000966.1.g00003.1, FANhyb_rscf00000988.1.g00004.1, FANhyb_rscf00000991.1.g00001.1, FANhyb_rscf00001003.1.g00005.1, FANhyb_rscf00001008.1.g00004.1, FANhyb_rscf00001025.1.g00006.1, FANhyb_rscf00001032.1.g00002.1, FANhyb_rscf00001038.1.g00003.1, FANhyb_rscf00001040.1.g00003.1, FANhyb_rscf00001045.1.g00005.1, FANhyb_rscf00001064.1.g00002.1, FANhyb_rscf00001064.1.g00007.1, FANhyb_rscf00001075.1.g00003.1, FANhyb_rscf00001075.1.g00004.1,
FANhyb_rscf00001082.1.g00002.1, FANhyb_rscf00001117.1.g00004.1, FANhyb_rscf00001142.1.g00003.1, FANhyb_rscf00001158.1.g00005.1, FANhyb_rscf00001160.1.g00001.1, FANhyb_rscf00001168.1.g00003.1, FANhyb_rscf00001178.1.g00002.1, FANhyb_rscf00001206.1.g00001.1, FANhyb_rscf00001209.1.g00003.1, FANhyb_rscf00001280.1.g00003.1, FANhyb_rscf00001297.1.g00002.1, FANhyb_rscf00001305.1.g00002.1, FANhyb_rscf00001309.1.g00003.1, FANhyb_rscf00001360.1.g00002.1, FANhyb_rscf00001390.1.g00001.1, FANhyb_rscf00001393.1.g00001.1, FANhyb_rscf00001403.1.g00001.1, FANhyb_rscf00001406.1.g00001.1, FANhyb_rscf00001412.1.g00002.1, FANhyb_rscf00001418.1.g00002.1, FANhyb_rscf00001426.1.g00002.1, FANhyb_rscf00001439.1.g00003.1, FANhyb_rscf00001472.1.g00001.1, FANhyb_rscf00001496.1.g00002.1, FANhyb_rscf00001501.1.g00002.1,
FANhyb_rscf00001504.1.g00002.1, FANhyb_rscf00001526.1.g00003.1, FANhyb_rscf00001584.1.g00002.1, FANhyb_rscf00001594.1.g00002.1, FANhyb_rscf00001594.1.g00003.1, FANhyb_rscf00001621.1.g00001.1, FANhyb_rscf00001621.1.g00003.1, FANhyb_rscf00001623.1.g00003.1, FANhyb_rscf00001628.1.g00002.1, FANhyb_rscf00001636.1.g00002.1, FANhyb_rscf00001651.1.g00001.1, FANhyb_rscf00001652.1.g00002.1, FANhyb_rscf00001661.1.g00002.1, FANhyb_rscf00001666.1.g00002.1, FANhyb_rscf00001669.1.g00003.1, FANhyb_rscf00001679.1.g00002.1, FANhyb_rscf00001700.1.g00003.1, FANhyb_rscf00001707.1.g00003.1, FANhyb_rscf00001762.1.g00003.1, FANhyb_rscf00001765.1.g00001.1, FANhyb_rscf00001768.1.g00001.1, FANhyb_rscf00001773.1.g00001.1, FANhyb_rscf00001781.1.g00001.1, FANhyb_rscf00001823.1.g00001.1, FANhyb_rscf00001845.1.g00001.1,
FANhyb_rscf00001847.1.g00001.1, FANhyb_rscf00001848.1.g00001.1, FANhyb_rscf00001892.1.g00002.1, FANhyb_rscf00001896.1.g00001.1, FANhyb_rscf00001917.1.g00002.1, FANhyb_rscf00001926.1.g00003.1, FANhyb_rscf00001954.1.g00001.1, FANhyb_rscf00001974.1.g00001.1, FANhyb_rscf00001990.1.g00002.1, FANhyb_rscf00002023.1.g00002.1, FANhyb_rscf00002033.1.g00001.1, FANhyb_rscf00002042.1.g00001.1, FANhyb_rscf00002046.1.g00002.1, FANhyb_rscf00002068.1.g00002.1, FANhyb_rscf00002108.1.g00002.1, FANhyb_rscf00002119.1.g00001.1, FANhyb_rscf00002140.1.g00002.1, FANhyb_rscf00002143.1.g00001.1, FANhyb_rscf00002184.1.g00002.1, FANhyb_rscf00002190.1.g00003.1, FANhyb_rscf00002201.1.g00001.1, FANhyb_rscf00002201.1.g00002.1, FANhyb_rscf00002286.1.g00002.1, FANhyb_rscf00002289.1.g00001.1, FANhyb_rscf00002304.1.g00001.1,
FANhyb_rscf00002313.1.g00001.1, FANhyb_rscf00002313.1.g00002.1, FANhyb_rscf00002350.1.g00003.1, FANhyb_rscf00002370.1.g00001.1, FANhyb_rscf00002536.1.g00002.1, FANhyb_rscf00002605.1.g00001.1, FANhyb_rscf00002655.1.g00001.1, FANhyb_rscf00002686.1.g00002.1, FANhyb_rscf00002711.1.g00001.1, FANhyb_rscf00002751.1.g00002.1, FANhyb_rscf00002753.1.g00001.1, FANhyb_rscf00002778.1.g00001.1, FANhyb_rscf00002782.1.g00002.1, FANhyb_rscf00002800.1.g00002.1, FANhyb_rscf00002821.1.g00002.1, FANhyb_rscf00002858.1.g00001.1, FANhyb_rscf00002872.1.g00002.1, FANhyb_rscf00002874.1.g00001.1, FANhyb_rscf00002942.1.g00001.1, FANhyb_rscf00002943.1.g00001.1, FANhyb_rscf00003024.1.g00001.1, FANhyb_rscf00003059.1.g00001.1, FANhyb_rscf00003158.1.g00001.1, FANhyb_rscf00003171.1.g00001.1, FANhyb_rscf00003202.1.g00001.1,
FANhyb_rscf00003212.1.g00001.1, FANhyb_rscf00003257.1.g00001.1, FANhyb_rscf00003274.1.g00001.1, FANhyb_rscf00003313.1.g00001.1, FANhyb_rscf00003353.1.g00001.1, FANhyb_rscf00003367.1.g00001.1, FANhyb_rscf00003430.1.g00001.1, FANhyb_rscf00003505.1.g00001.1, FANhyb_rscf00003548.1.g00002.1, FANhyb_rscf00003554.1.g00001.1, FANhyb_rscf00003572.1.g00001.1, FANhyb_rscf00003584.1.g00001.1, FANhyb_rscf00003820.1.g00001.1, FANhyb_rscf00003874.1.g00001.1, FANhyb_rscf00003882.1.g00001.1, FANhyb_rscf00003964.1.g00001.1, FANhyb_rscf00003990.1.g00001.1, FANhyb_rscf00004121.1.g00002.1, FANhyb_rscf00004226.1.g00001.1, FANhyb_rscf00004383.1.g00001.1, FANhyb_rscf00004418.1.g00002.1, FANhyb_rscf00004425.1.g00001.1, FANhyb_rscf00004445.1.g00001.1, FANhyb_rscf00004483.1.g00001.1, FANhyb_rscf00004488.1.g00001.1,
FANhyb_rscf00004607.1.g00001.1, FANhyb_rscf00004782.1.g00001.1, FANhyb_rscf00004793.1.g00001.1, FANhyb_rscf00005002.1.g00001.1, FANhyb_rscf00005059.1.g00001.1, FANhyb_rscf00005059.1.g00002.1, FANhyb_rscf00005248.1.g00001.1, FANhyb_rscf00005256.1.g00001.1, FANhyb_rscf00005293.1.g00001.1, FANhyb_rscf00005343.1.g00001.1, FANhyb_rscf00005407.1.g00001.1, FANhyb_rscf00005434.1.g00001.1, FANhyb_rscf00005455.1.g00001.1, FANhyb_rscf00005579.1.g00001.1, FANhyb_rscf00005783.1.g00001.1, FANhyb_rscf00005956.1.g00001.1, FANhyb_rscf00006003.1.g00001.1, FANhyb_rscf00006086.1.g00001.1, FANhyb_rscf00006088.1.g00001.1, FANhyb_rscf00006095.1.g00001.1, FANhyb_rscf00006181.1.g00002.1, FANhyb_rscf00006266.1.g00001.1, FANhyb_rscf00006289.1.g00001.1, FANhyb_rscf00006323.1.g00001.1, FANhyb_rscf00006399.1.g00001.1,
FANhyb_rscf00006460.1.g00001.1, FANhyb_rscf00006483.1.g00001.1, FANhyb_rscf00006510.1.g00001.1, FANhyb_rscf00006634.1.g00001.1, FANhyb_rscf00006734.1.g00001.1, FANhyb_rscf00006755.1.g00001.1, FANhyb_rscf00006795.1.g00001.1, FANhyb_rscf00006827.1.g00001.1, FANhyb_rscf00006912.1.g00001.1, FANhyb_rscf00006953.1.g00001.1, FANhyb_rscf00007115.1.g00001.1, FANhyb_rscf00007122.1.g00001.1, FANhyb_rscf00007150.1.g00001.1, FANhyb_rscf00007206.1.g00001.1, FANhyb_rscf00007221.1.g00001.1, FANhyb_rscf00007278.1.g00001.1, FANhyb_rscf00007292.1.g00001.1, FANhyb_rscf00007311.1.g00002.1, FANhyb_rscf00007327.1.g00001.1, FANhyb_rscf00007329.1.g00001.1, FANhyb_rscf00007344.1.g00001.1, FANhyb_rscf00007369.1.g00001.1, FANhyb_rscf00007369.1.g00002.1, FANhyb_rscf00007379.1.g00001.1, FANhyb_rscf00007413.1.g00001.1,
FANhyb_rscf00007416.1.g00001.1, FANhyb_rscf00007462.1.g00001.1, FANhyb_rscf00007531.1.g00001.1, FANhyb_rscf00007581.1.g00001.1

Regulon: FANhyb_rscf00000029.1.g00002.1 targets
